Pathway: Novobiocin biosynthesis - Brachybacterium ginsengisoli
KEGG pathway bgg00401
Organism: Brachybacterium ginsengisoli (Prokaryotes > Bacteria > Actinomycetota > Brachybacterium)
The steps and any description are KEGG's general ones. This genome's genes are matched to them by orthology.
Class: Metabolism > Biosynthesis of other secondary metabolites

## Reactions
L-Tyrosine <=> 3-(4-Hydroxyphenyl)pyruvate. L-Tyrosine + 2-Oxoglutarate <=> 3-(4-Hydroxyphenyl)pyruvate + L-Glutamate (R00734, EC 2.6.1.1, 2.6.1.9). Catalysed by aspartate aminotransferase: CFK41_04470; histidinol-phosphate aminotransferase: CFK41_05640, CFK41_03655.
Prephenate => 3-(4-Hydroxyphenyl)pyruvate. Prephenate + NAD+ <=> 3-(4-Hydroxyphenyl)pyruvate + CO2 + NADH + H+ (R01728, EC 1.3.1.12). Catalysed by prephenate dehydrogenase: CFK41_09165.
